A KEGG organism pathway
Organism: Candidatus Moranella endobia PCIT (Prokaryotes > Bacteria > Enterobacteria > Moranella)
Genes are placed on KEGG's reference pathway by orthology. The organism may not use every step.
Only part of this genome's gene assignments is listed here.

## Reactions
* Glycine => Ammonia. Glycine + Tetrahydrofolate + NAD+ <=> 5,10-Methylenetetrahydrofolate + Ammonia + CO2 + NADH + H+ (R01221, EC 1.4.1.27). Catalysed by dihydrolipoyl dehydrogenase: MEPCIT_196.

This pathway is Glyoxylate and dicarboxylate metabolism - Candidatus Moranella endobia PCIT.
KEGG pathway men00630
Class: Metabolism > Carbohydrate metabolism
